A KEGG organism pathway
Organism: Kryptolebias marmoratus (mangrove rivulus) (Eukaryotes > Animals > Fishes > other Teleostei) (part 1 of 2)
The steps and any description are KEGG's general ones. This genome's genes are matched to them by orthology.

Interactions and regulation (reference wiring, genes placed by orthology):
- Acetylcholine activates chrm2a group (chrm2a, chrm3a, chrm4b, chrm4a, chrm5a, chrm5b, 108239971 [CHRM2], 108251777 [CHRM3]).
- L-Adrenaline/L-Noradrenaline activates adra1aa group (adra1aa, adra1ab, adra1d, adra2a, adra2b, adra2c, adra2db, adrb1, adrb2a, adrb3a, 108240523 [ADRA1B], 108242785 [ADRA2A], 108230917 [ADRA2B], 108242333 [ADRA2C], 108249957 [ADRA2C], 108238999 [ADRB2]).
- Dopamine activates drd1b group (drd1b, parietopsin, drd2l, drd2a, drd3, drd4-rs, drd4a, drd4b, drd5a, 108245810 [DRD1], 108246626 [DRD5], 108251099 [DRD5]).
- 108240084 [POMC]/108242478 [POMC] activates mc1r group (mc1r, mc2r, mc4r, mc5ra).
- f2 group (f2, plg, 108228742 [PRSS1_2_3], 108235355 [PRSS1_2_3], 108235490 [PRSS1_2_3], 108235492 [PRSS1_2_3], 108235493 [PRSS1_2_3], 108237596 [PRSS1_2_3], 108240262 [PRSS1_2_3], 108245974 [PRSS1_2_3], 108245975 [PRSS1_2_3], 108246856 [PRSS1_2_3], 108246858 [PRSS1_2_3], 108249991 [PRSS1_2_3], 119617272 [PRSS1_2_3], 119617783 [PRSS1_2_3], 108233660 [GZMA], 108233661 [GZMA], 108233662 [GZMA], 108233663 [GZMA], 108235366 [GZMA]) activates f2r group (f2r, f2rl2, 108244740 [F2R], 108244741 [F2RL1], 108244748 [F2RL1], 108244747 [F2RL2], 108228876 [F2RL3]).
- uts2a/uts2d activates uts2r1 group (uts2r1, 108228388 [UTS2R], 108235472 [UTS2R], 108235867 [UTS2R]).
- avp activates avpr1aa group (avpr1aa, avpr2ab, avpr2l, avpr2aa, avpr2b.1, 108229745 [AVPR1A], 108249648 [AVPR1A], 108235770 [AVPR2]).
- Anandamide/2-Arachidonoylglycerol activates cnr1/cnr2/108234169 [CNR1].
- 2-Acetyl-1-alkyl-sn-glycero-3-phosphocholine activates ptafr.
- calca group (calca, admb, adma, 108248191 [CALC]) activates calcr group (calcr, calcrl2, calcrla, calcrlb).
- crhb group (crhb, ucn1, ucn3l, 112450107 [CRH], 108241195 [UCN2_3]) activates crhr1/crhr2/108228704 [CRHR1].
- Calcitonin activates calcr group.
- 108246493 [LYPD6] activates chrna1 group (chrna1, chrna2b, chrna3, chrna4b, chrna5, chrna6, chrna7a, chrna8, chrna11, chrna9a, chrna10a, chrnb1l, chrnb1, chrnb2, chrnb3a, chrnb4, chrnd, chrne, chrng, 108243013 [CHRNA6], 108241051 [CHRNA7], 108243019 [CHRNA7], 108242416 [CHRNA9], 108251772 [CHRNA10], 108236332 [CHRNB2], 108243014 [CHRNB2], 108243086 [CHRNB3]).
- N-Acetylaspartylglutamate activates grin1a group (grin1a, grin1b, grin2aa, grin2ba, grin2bb, grin2ca, grin2db, grin2da, grin3a, grin3bb, 108249855 [GRIN2C], 108239047 [GRIN3B]).
- 4-Aminobutanoate activates gabra3 group (gabra3, gabra6b, gabra1, gabra5, gabra6a, gabra2a, gabra4, gabrb3, gabrb2a, gabrb1, gabrd, gabrg2, gabrg1, gabrp, gabrzb, gabrr3a, gabrr2a, gabrb4, 108248738 [GABRA], 108249475 [GABRA], 108239005 [GABRB], 108249474 [GABRB], 108240175 [GABRG], 108251186 [GABRG], 108232746 [GABRR], 108248739 [GABRR], 108248740 [GABRR], 108248826 [GABRR]).
- Acetylcholine activates chrna1 group.
- Serotonin activates htr1d group (htr1d, htr1b, htr1fa, htr1aa, htr1ab, htr2b, htr2cl1, htr2aa, htr4, htr5ab, htr6, htr7c, 108250213 [HTR1], si:dkey-247m21.3, 108249828 [HTR4], 108246227 [HTR7]).
- Histamine activates hrh1 group (hrh1, hrh2b, 108243071 [HRH2], 108239625 [HRH3], 108243376 [HRH3]).
- Tyramine/Tryptamine/Octopamine activates 108228786 [TAAR] group (108228786 [TAAR], 108228787 [TAAR], 108228788 [TAAR], 108228850 [TAAR], 108229021 [TAAR], 108229044 [TAAR], 108229076 [TAAR], 108229104 [TAAR], 108229282 [TAAR], 108229430 [TAAR], 108229457 [TAAR], 108229679 [TAAR], 108232439 [TAAR], 108238822 [TAAR], 108238825 [TAAR], 108241479 [TAAR], 108243550 [TAAR], 108243551 [TAAR], 108245006 [TAAR], 108245466 [TAAR], 108247823 [TAAR], 108247827 [TAAR], 108247828 [TAAR], 108247831 [TAAR], 108247832 [TAAR], 108247833 [TAAR], 108247835 [TAAR], 108247836 [TAAR], 108247838 [TAAR], 108247840 [TAAR], 108247841 [TAAR], 108247842 [TAAR], 108247843 [TAAR], 108247844 [TAAR], 108247846 [TAAR], 108247847 [TAAR], 108247848 [TAAR], 108247849 [TAAR], 108247850 [TAAR], 108247851 [TAAR], 108247852 [TAAR], 108247853 [TAAR], 108247854 [TAAR], 108247857 [TAAR], 108247863 [TAAR], 108247865 [TAAR], 108247866 [TAAR], 108247868 [TAAR], 108247869 [TAAR], 108247870 [TAAR], 108247871 [TAAR], 108247872 [TAAR], 108247873 [TAAR], 108250583 [TAAR], 108250584 [TAAR], 108250585 [TAAR], 108250587 [TAAR], 108250590 [TAAR], 108250592 [TAAR], 108250593 [TAAR], 108251063 [TAAR], 108251064 [TAAR], 108251131 [TAAR], 108251176 [TAAR], 108251177 [TAAR], 108251179 [TAAR], 108251183 [TAAR], 108251184 [TAAR], 112449952 [TAAR], 112450022 [TAAR]).
- nmu/nms activates nmur3 group (nmur3, nmur1a, 108234054 [NMUR1], 108238279 [NMUR1]).
- npffl/npvf activates npffr1l2 group (npffr1l2, npffr2a, 108242591 [NPFFR2], 108244701 [NPFFR2]).
- prlh2 activates prlh2r group (prlh2r, 108232656 [PRLHR], 108236457 [PRLHR], si:dkey-202l22.3).
- pmch/pmchl activates mchr1a/mchr2b.
- gnrh2 activates gnrhr4 group (gnrhr4, 108237387 [GNRHR], 108241594 [GNRHR], 108250188 [GNRHR]).
- trh activates trhr2 group (trhr2, trhra, trhrb, 108249562 [TRHR]).
- ATP/UTP/ADP activates p2rx1 group (p2rx1, p2rx2, p2rx3a, p2rx3b, p2rx4b, p2rx5, p2rx7).
- L-Glutamate activates gria1a group (gria1a, gria2b, gria3b, gria3a, gria4a, gria4b, grik1a, grik2, grik3, grik5, grid1a, grid1b, grid2, grin1a, grin1b, grin2aa, grin2ba, grin2bb, grin2ca, grin2db, grin2da, grin3a, grin3bb, 108250862 [GRIA1], 108246920 [GRIA2], 108236014 [GRIK1], 108233439 [GRIK2], 108247816 [GRIK5], 108249855 [GRIN2C], 108239047 [GRIN3B]).
- L-Aspartate activates gria1a group.
- L-Cysteate activates gria1a group.
- L-Homocysteic acid activates gria1a group.
- agt activates agtr1b/agtr2.
- apln activates aplnrb/aplnra/aplnr2.
- npy group (npy, pyyb, pyya, 108241905 [NPY]) activates npy8ar group (npy8ar, npy8br, npy2r, npy7r, npy2rl, npy4r, gpr83).
- npb/108241315 [NPB] activates npbwr2b.
- fshb/cga activates fshr.
- lhb/cga activates lhcgr/108234039 [LHCGR].
- tshba/cga activates tshr/108246452 [TSHR].
- gpha2/gphb5/108242884 [GPHB5] activates tshr/108246452 [TSHR].
- Melatonin activates mtnr1aa group (mtnr1aa, mtnr1c, mtnr1al, mtnr1bb).
- 1-Acyl-sn-glycerol 3-phosphate activates lpar4 group (lpar4, lpar1, lpar2a, lpar3, 108231346 [LPAR2], 108240065 [LPAR2]).
- ghrh activates ghrhrl.
- pth2/108243459 [PTH] activates pth1r/pth3r/pth2ra.
- adcyap1a/adcyap1b activates adcyap1r1a/adcyap1r1b.
- Glycine activates glra1 group (glra1, glra2, glrbb, 108250451 [GLRA3], 108246923 [GLRB]).
- beta-Alanine activates glra1 group.
- Taurine activates glra1 group.
- N-Arachidonyldopamine activates trpv1 group (trpv1, 108248544 [TRPV1], 108248545 [TRPV1], 108248546 [TRPV1], 108248935 [TRPV1]).
- nmbb activates nmbr/grpr/108232437 [GRPR].
- kng1 activates bdkrb1 group (bdkrb1, 108232550 [BDKRB2], 108232811 [BDKRB2], 108233147 [BDKRB2], 108233839 [BDKRB2], 108233847 [BDKRB2], 108233866 [BDKRB2], 108233873 [BDKRB2], 108234231 [BDKRB2]).
- Bombesin activates nmbr/grpr/108232437 [GRPR].
- nts activates ntsr1.
- pdyn/108240084 [POMC]/108242478 [POMC] activates oprd1b group (oprd1b, oprd1a, oprk1, oprm1, oprl1, 108230270 [OPRK1]).
- Morphine activates oprd1b group.
- Endomorphin-1/Endomorphin-2 activates oprd1b group.
- Prostaglandin E2 activates ptger1b group (ptger1b, ptger1a, ptger1c, ptger2a, ptger3, ptger4b, ptger4a, ptger4c, 108234290 [PTGER4]).
- Sphingosine 1-phosphate/Sphinganine 1-phosphate activates s1pr1 group (s1pr1, s1pr3a, s1pr2, s1pr4, s1pr5a, s1pr5b, 108230914 [S1PR3]).
- Leukotriene B4 activates ltb4r group (ltb4r, ltb4r2b, ltb4r2a, 108228667 [LTB4R1], 108228670 [LTB4R1], 108237333 [LTB4R1], si:dkey-148a17.6, 108247673 [LTB4R1], 108247674 [LTB4R1], 112451385 [LTB4R1]).
- vip activates vipr1b group (vipr1b, vipr2, 108238634 [VIPR1], 108241651 [VIPR1], 108246657 [VIPR1], 108234690 [VIPR2]).
- N-Oleoyldopamine activates trpv1 group.
- Anandamide activates trpv1 group.
- Porphyrin activates tspo.
- Palmitoylethanolamide activates trpv1 group.
- c5 activates c5ar1.
- 108232260 [CCK]/108236357 [CCK] activates cckbrb/cckar/108248694 [CCKAR].
- 108233571 [OXT] activates oxtra/108231256 [OXTR].
- sst5/108249247 [SST] activates sstr2a group (sstr2a, sstr3a, sst3b, sstr5, 108235860 [SSTR2], 108241368 [SSTR2], 108239178 [SSTR5]).
- hcrt activates hcrtr2.
- Prostaglandin F2alpha activates ptgfr.
- Prostaglandin I2 activates ptgir.
- Thromboxane A2 activates tbxa2r.
- rln1 group (rln1, rln3b, insl5a, insl3, 108239288 [RLN3]) activates rxfp1 group (rxfp1, rxfp2a, rxfp3.2b, rxfp3, 108234776 [RXFP3], 108237893 [RXFP3], 108239001 [RXFP3], 108239487 [RXFP3]).
- L-Glutamate/L-Aspartate/L-Cysteate activates grm1b group (grm1b, grm1a, grm2b, grm2a, grm3, grm5a, grm5b, grm6a, grm6b, grm7, grm8a, 108231655 [GRM4], 108232136 [GRM4], 108235264 [GRM7], 108250582 [GRM8]).
- smtla/gh1 activates ghra/ghrb/108251543 [GHR].
- Cortisol activates nr3c1/108238983 [NR3C1].
- Triiodothyronine/Thyroxine activates thrb/108247082 [THRA]/108247367 [THRA].
- edn1 group (edn1, edn2, si:ch211-202p1.5, 108245964 [EDN2], 108236711 [EDN3]) activates ednraa group (ednraa, ednrba, ednrbb, 108249163 [EDNRA], 108238010 [EDNRB]).
- gal activates galr1b group (galr1b, galr2b, 108232314 [GALR1], 108235222 [GALR1], si:ch211-119o8.4, 108250645 [GALR1], 108230021 [GALR2]).
- spx activates galr1b group.
- tac1 activates tacr1b/tacr1a.
- tac1 activates tacr2.
- tac3a activates tacr3l/tacr3a.
- Adenosine activates adora1b group (adora1b, adora2ab, adora2aa, adora2b, 108231553 [ADORA1], 108231554 [ADORA1], 108231580 [ADORA1], 108246852 [ADORA1]).
- ATP/UTP/ADP activates p2ry1 group (p2ry1, p2ry4, lpar6a, lpar5b, p2ry10, lpar4, gpr35b, p2ry8, p2ry11, 108244630 [P2RY2], 108237608 [P2RY1], si:dkey-78k11.9, 108247623 [P2RY1], 108242279 [P2RY4], 108244635 [P2RY6], 108237649 [LPAR6], 108239354 [LPAR6], 108248279 [LPAR6], 108248280 [LPAR6], 108229728 [P2RY14], 108247163 [P2RY14], 108240816 [P2RY13], 108240888 [P2RY13], 108240889 [P2RY13], 108250978 [P2RY13]).
- Leukotriene C4/Leukotriene D4/Leukotriene E4 activates cysltr1/108229417 [CYSLTR1].
- 4-Aminobutanoate activates gabbr2/gabbr1a/gpr156.
- 108233234 [LEP] activates lepr.
- prl/prl2 activates prlra.
- Progesterone activates pgrmc1/pgrmc2.
- Progesterone activates paqr9.
- Progesterone activates the complex of pgrmc1/pgrmc2 + tmem97.

Genes:
- 108228742: anionic trypsin-2 isoform X2 [K01312; EC 3.4.21.4]
- 108235355: trypsinogen-like protein 3 [K01312; EC 3.4.21.4]
- 108235490: trypsin [K01312; EC 3.4.21.4]
- 108235492: trypsin-2 [K01312; EC 3.4.21.4]
- 108235493: trypsin-2-like [K01312; EC 3.4.21.4]
- 108237596: trypsin-3 [K01312; EC 3.4.21.4]
- 108240262: trypsin-3-like [K01312; EC 3.4.21.4]
- 108245974: trypsin-3-like [K01312; EC 3.4.21.4]
- 108245975: trypsin-3-like [K01312; EC 3.4.21.4]
- 108246856: trypsin-like [K01312; EC 3.4.21.4]
- 108246858: trypsin-like [K01312; EC 3.4.21.4]
- 108249991: trypsin-like [K01312; EC 3.4.21.4]
- 119617272: trypsin-2-like [K01312; EC 3.4.21.4]
- 119617783: trypsin-2-like [K01312; EC 3.4.21.4]
- f2 (108228250): prothrombin [K01313; EC 3.4.21.5]
- plg (108228558): plasminogen [K01315; EC 3.4.21.7]
- 108233660: granzyme A [K01352; EC 3.4.21.78]
- 108233661: granzyme K-like isoform X2 [K01352; EC 3.4.21.78]
- 108233662: granzyme A-like [K01352; EC 3.4.21.78]
- 108233663: granzyme A-like [K01352; EC 3.4.21.78]
- 108235366: granzyme A-like [K01352; EC 3.4.21.78]
- kng1 (108238425): kininogen [K03898]
- f2r (108234532): proteinase-activated receptor 1 [K03914]
- 108244740: proteinase-activated receptor 1-like [K03914]
- 108232550: B2 bradykinin receptor-like [K03916]
- 108232811: B2 bradykinin receptor-like isoform X1 [K03916]
- 108233147: B2 bradykinin receptor-like isoform X1 [K03916]
- 108233839: B2 bradykinin receptor-like [K03916]
- 108233847: B2 bradykinin receptor [K03916]
- 108233866: B2 bradykinin receptor-like [K03916]
- 108233873: B2 bradykinin receptor-like [K03916]
- 108234231: B2 bradykinin receptor [K03916]
- bdkrb1 (108234428): B1 bradykinin receptor [K03916]
- 108241457: complement component 3 [K03990]
- c5 (108241562): complement component 5 [K03994]
- c5ar1 (108238127): C5a anaphylatoxin chemotactic receptor 1 [K04010]
- chrm2a (108233278): muscarinic acetylcholine receptor M2a [K04130]
- 108239971: muscarinic acetylcholine receptor M2 [K04130]
- chrm3a (108242602): muscarinic acetylcholine receptor M3 [K04131]
- 108251777: muscarinic acetylcholine receptor M1 [K04131]
- chrm4b (108228824): muscarinic acetylcholine receptor M4 [K04132]
- chrm4a (108241822): muscarinic acetylcholine receptor M4 isoform X1 [K04132]
- chrm5a (108232519): muscarinic acetylcholine receptor M5a [K04133]
- chrm5b (108233425): muscarinic acetylcholine receptor M5b [K04133]
- adra1aa (108236495): adrenoceptor alpha 1Aa [K04135]
- adra1ab (108241389): alpha-1A adrenergic receptor [K04135]
- 108240523: alpha-1A adrenergic receptor [K04136]
- adra1d (108237785): alpha-1D adrenergic receptor [K04137]
- adra2a (108241454): alpha-2A adrenergic receptor [K04138]
- 108242785: alpha-2A adrenergic receptor-like [K04138]
- 108230917: alpha-2B adrenergic receptor [K04139]
- adra2b (108233545): alpha-2B adrenergic receptor [K04139]
- adra2c (108236301): alpha-2C adrenergic receptor [K04140]
- adra2db (108240556): alpha-2Db adrenergic receptor [K04140]
- 108242333: alpha-2Db adrenergic receptor [K04140]
- 108249957: alpha-2 adrenergic receptor-like [K04140]
- adrb1 (108247041): beta-1 adrenergic receptor [K04141]
- 108238999: beta-2 adrenergic receptor [K04142]
- adrb2a (108245827): adrenoceptor beta 2, surface a [K04142]
- adrb3a (108236461): adrenoceptor beta 3a [K04143]
- drd1b (108238994): dopamine receptor D1b [K04144]
- 108245810: D(1) dopamine receptor [K04144]
- parietopsin (108230063): dopamine D2-like receptor [K04145]
- drd2l (108240316): dopamine receptor D2 like isoform X1 [K04145]
- drd2a (108243498): dopamine receptor D2a [K04145]
- drd3 (108230287): D(3) dopamine receptor isoform X1 [K04146]
- drd4-rs (108229721): dopamine receptor D4 related sequence [K04147]
- drd4a (108249900): dopamine receptor D4a [K04147]
- drd4b (112449904): dopamine receptor D4b [K04147]
- hrh1 (108231551): histamine H1 receptor [K04149]
- hrh2b (108233856): histamine receptor H2b [K04150]
- 108243071: histamine H2 receptor-like [K04150]
- 108239625: histamine H3 receptor [K04151]
- 108243376: histamine H3 receptor [K04151]
- htr1d (108233163): 5-hydroxytryptamine receptor 1D [K04153]
- htr1b (108234758): 5-hydroxytryptamine receptor 1B [K04153]
- htr1fa (108240401): 5-hydroxytryptamine receptor 1F [K04153]
- htr1aa (108244794): 5-hydroxytryptamine (serotonin) receptor 1A a [K04153]
- 108250213: 5-hydroxytryptamine receptor 1B-like [K04153]
- htr1ab (108250697): 5-hydroxytryptamine (serotonin) receptor 1A b [K04153]
- htr2b (108234367): 5-hydroxytryptamine receptor 2B [K04157]
- htr2cl1 (108246478): 5-hydroxytryptamine (serotonin) receptor 2C, G protein-coupled-like 1 [K04157]
- htr2aa (108249987): 5-hydroxytryptamine receptor 2A [K04157]
- si:dkey-247m21.3 (108232648): 5-hydroxytryptamine receptor 4 isoform X1 [K04160]
- htr4 (108243979): 5-hydroxytryptamine receptor 4 isoform X1 [K04160]
- 108249828: 5-hydroxytryptamine receptor 4 [K04160]
- htr5ab (108230317): 5-hydroxytryptamine (serotonin) receptor 5A, genome duplicate b [K04161]
- htr6 (108233138): 5-hydroxytryptamine receptor 6 [K04162]
- htr7c (108234925): 5-hydroxytryptamine receptor 7 [K04163]
- 108246227: 5-hydroxytryptamine receptor 7 [K04163]
- agtr1b (108230521): type-1A angiotensin II receptor [K04166]
- agtr2 (108237952): type-2 angiotensin II receptor [K04167]
- nmbr (108250490): neuromedin-B receptor [K04168]
- grpr (108228660): gastrin-releasing peptide receptor [K04169]
- 108232437: gastrin-releasing peptide receptor [K04169]
- aplnrb (108232749): apelin receptor B [K04174]
- aplnra (108236462): apelin receptor A [K04174]
- aplnr2 (108248823): apelin receptor 2 [K04174]
- cckbrb (108232348): cholecystokinin receptor [K04194]
- cckar (108247780): cholecystokinin receptor type A [K04194]
- 108248694: cholecystokinin receptor [K04194]
- ednraa (108236855): endothelin receptor type Aa [K04197]
- 108249163: endothelin-1 receptor [K04197]
- 108238010: endothelin receptor type B [K04198]
- ednrba (108238201): endothelin receptor Ba [K04198]
- ednrbb (108239726): endothelin receptor type B isoform X1 [K04198]
- mc1r (108229440): melanocyte-stimulating hormone receptor [K04199]
- mc2r (108251293): adrenocorticotropic hormone receptor [K04200]
- mc4r (108234679): melanocortin receptor 4 [K04202]
- mc5ra (108228773): melanocortin 5a receptor isoform X1 [K04203]
- npy8ar (108230910): neuropeptide Y receptor Y8a [K04204]
- npy8br (108234914): neuropeptide Y receptor Y8b [K04204]
- npy2r (108228940): neuropeptide Y receptor type 2 [K04205]
- npy7r (108242056): neuropeptide Y receptor Y7 [K04205]
- npy2rl (108248295): neuropeptide Y receptor Y2, like [K04205]
- npy4r (108233986): neuropeptide Y receptor type 4 [K04206]
- gpr83 (108251348): probable G-protein coupled receptor 83 [K04210]
- ntsr1 (108246099): neurotensin receptor type 1 [K04211]
- oprd1b (108245960): opioid receptor, delta 1b [K04213]
- oprd1a (108249715): opioid receptor, delta 1a [K04213]
- 108230270: delta-type opioid receptor [K04214]
- oprk1 (108232774): kappa-type opioid receptor [K04214]
- oprm1 (108242361): mu-type opioid receptor [K04215]
- oprl1 (108247142): nociceptin receptor isoform X1 [K04216]
- 108235860: somatostatin receptor type 2 [K04218]
- sstr2a (108235902): somatostatin receptor type 2 [K04218]
- 108241368: somatostatin receptor type 2 [K04218]
- sstr3a (108237726): somatostatin receptor type 5 [K04219]
- sst3b (108248289): somatostatin receptor type 5 [K04219]
- sstr5 (108236334): somatostatin-like receptor F_48D10.1 [K04221]
- 108239178: somatostatin receptor type 5-like [K04221]
- tacr1b (108245379): substance-P receptor [K04222]
- tacr1a (108246422): tachykinin receptor 1a [K04222]
- tacr2 (108237319): substance-K receptor isoform X1 [K04223]
- tacr3l (108234106): tachykinin receptor 3-like [K04224]
- tacr3a (108249885): tachykinin receptor 3a [K04224]
- 108229745: arg8-vasotocin receptor-like [K04226]
- 108249648: arg8-vasotocin receptor-like [K04226]
- avpr1aa (108250099): arginine vasopressin receptor 1Aa [K04226]
- avpr2ab (108230689): vasopressin V2 receptor [K04228]
- 108235770: oxytocin receptor [K04228]
- avpr2l (108240974): arginine vasopressin receptor 2, like [K04228]
- avpr2aa (108244611): vasopressin V2 receptor isoform X1 [K04228]
- avpr2b.1 (108247584): vasopressin V2 receptor isoform X1 [K04228]
- 108231256: isotocin receptor [K04229]
- oxtra (108235733): oxytocin receptor [K04229]
- 108232314: galanin receptor type 1 [K04230]
- 108235222: galanin receptor type 1-like [K04230]
- si:ch211-119o8.4 (108238609): galanin receptor type 1 [K04230]
- galr1b (108248656): galanin receptor type 1b [K04230]
- 108250645: galanin receptor type 1 [K04230]
- 108230021: galanin receptor 2a [K04231]
- galr2b (108243690): galanin receptor 2b [K04231]
- 108244741: proteinase-activated receptor 2 [K04234]
- 108244748: proteinase-activated receptor 2 isoform X2 [K04234]
- f2rl2 (108234581): proteinase-activated receptor 3 [K04235]
- 108244747: proteinase-activated receptor 3 [K04235]
- 108228876: proteinase-activated receptor 4 [K04236]
- hcrtr2 (108234050): orexin receptor type 2 [K04239]
- npffr1l2 (108234919): neuropeptide FF receptor 1 like 2 [K04240]
- 108228388: urotensin-2 receptor [K04241]
- 108235472: urotensin-2 receptor [K04241]
- uts2r1 (108235824): urotensin-2 receptor [K04241]
- 108235867: urotensin-2 receptor [K04241]
- fshr (108247342): follicle stimulating hormone receptor precursor [K04247]
- lhcgr (108234001): luteinizing hormone/choriogonadotropin receptor precursor [K04248]
- 108234039: lutropin-choriogonadotropic hormone receptor [K04248]
- tshr (108231850): thyrotropin receptor [K04249]
- 108246452: thyrotropin receptor [K04249]
- ptger1b (108236090): prostaglandin E receptor 1b (subtype EP1) [K04258]
- ptger1a (108236338): prostaglandin E receptor 1a (subtype EP1) [K04258]
- ptger1c (108241349): prostaglandin E receptor 1c (subtype EP1) [K04258]
- ptger2a (108248505): prostaglandin E receptor 2a (subtype EP2) [K04259]
- ptger3 (108234311): prostaglandin E2 receptor EP3 subtype [K04260]
- ptger4b (108230868): prostaglandin E receptor 4 (subtype EP4) b [K04261]
- ptger4a (108233591): prostaglandin E receptor 4 (subtype EP4) a [K04261]
- 108234290: prostaglandin E2 receptor EP4 subtype-like [K04261]
- ptger4c (108244492): prostaglandin E receptor 4 (subtype EP4) c [K04261]
- ptgfr (108230612): prostaglandin F2-alpha receptor [K04262]
- ptgir (108240904): prostacyclin receptor [K04263]
- tbxa2r (108234287): thromboxane A2 receptor isoform X1 [K04264]
- 108231553: adenosine receptor A1-like [K04265]
- 108231554: adenosine receptor A1-like [K04265]
- 108231580: adenosine receptor A1-like [K04265]
- adora1b (108236725): adenosine receptor A1b [K04265]
- 108246852: adenosine receptor A1 [K04265]
- adora2ab (108232624): adenosine A2a receptor b [K04266]
- adora2aa (108234918): adenosine A2a receptor a [K04266]
- adora2b (108233920): adenosine receptor A2b [K04267]
- 108244630: uncharacterized protein LOC108244630 isoform X1 [K04269]
- 108237608: P2Y purinoceptor 1-like [K04270]
- p2ry1 (108240833): P2Y purinoceptor 1 [K04270]
- si:dkey-78k11.9 (108247622): P2Y purinoceptor 1 [K04270]
- 108247623: P2Y purinoceptor 1-like [K04270]
- p2ry4 (108231187): P2Y purinoceptor 4 [K04271]
- 108242279: P2Y purinoceptor 3-like [K04271]
- 108244635: P2Y purinoceptor 3 [K04272]
- lpar6a (108235932): lysophosphatidic acid receptor 6a [K04273]
- 108237649: lysophosphatidic acid receptor 6 [K04273]
- 108239354: lysophosphatidic acid receptor 6-like [K04273]
- 108248279: lysophosphatidic acid receptor 6-like [K04273]
- 108248280: lysophosphatidic acid receptor 6-like [K04273]
- lpar5b (108250371): lysophosphatidic acid receptor 5b [K04273]
- p2ry10 (108237988): putative P2Y purinoceptor 10 [K04274]
- lpar4 (108237951): lysophosphatidic acid receptor 4 [K04275]
- gpr35b (108239484): G-protein coupled receptor 35 [K04276]
- cnr1 (108233336): cannabinoid receptor 1 [K04277]
- 108234169: cannabinoid receptor type 1B-like [K04277]
- cnr2 (108240337): cannabinoid receptor 2 [K04278]
- ptafr (108234285): platelet-activating factor receptor [K04279]
- gnrhr4 (108229969): gonadotropin releasing hormone receptor 4 [K04280]
- 108237387: gonadotropin-releasing hormone II receptor-like [K04280]
- 108241594: putative gonadotropin-releasing hormone II receptor [K04280]
- 108250188: gonadotropin-releasing hormone II receptor [K04280]
- trhr2 (108229128): thyrotropin releasing hormone receptor 2 [K04282]
- trhra (108234172): thyrotropin-releasing hormone receptor [K04282]
- trhrb (108249248): thyrotropin-releasing hormone receptor b [K04282]
- 108249562: thyrotropin-releasing hormone receptor-like [K04282]
- ghsra (108249780): growth hormone secretagogue receptor a [K04284]
- mtnr1aa (108231600): melatonin receptor type 1A-A [K04285]
- mtnr1c (108242047): melatonin receptor type 1C [K04285]
- mtnr1al (108243965): melatonin receptor type 1A-like [K04285]
- mtnr1bb (108237025): melatonin receptor type 1B-B [K04286]
- s1pr1 (108248667): sphingosine 1-phosphate receptor 1 [K04288]
- lpar1 (108232758): lysophosphatidic acid receptor 1 [K04289]
- s1pr3a (108230694): sphingosine 1-phosphate receptor 3a [K04290]
- 108230914: sphingosine 1-phosphate receptor 3 [K04290]
- 108231346: lysophosphatidic acid receptor 2-like [K04291]
- 108240065: lysophosphatidic acid receptor 1-A-like [K04291]
- lpar2a (108241244): lysophosphatidic acid receptor 2a [K04291]
- s1pr2 (108243740): sphingosine 1-phosphate receptor 2 [K04292]
- s1pr4 (108230658): sphingosine 1-phosphate receptor 4 [K04293]

Name of this pathway: Neuroactive ligand-receptor interaction - Kryptolebias marmoratus (mangrove rivulus)
KEGG pathway kmr04080
Class: Environmental Information Processing > Signaling molecules and interaction
